Lysine degradation - Mumia sp. ZJ1417
KEGG pathway muz00310
Organism: Mumia sp. ZJ1417 (Prokaryotes > Bacteria > Actinomycetota > Mumia)
The steps and any description are KEGG's general ones. This genome's genes are matched to them by orthology.
Class: Metabolism > Amino acid metabolism

## Reactions
  5-Aminopentanoate <=> 5-Oxopentanoate. 5-Aminopentanoate + 2-Oxoglutarate <=> 5-Oxopentanoate + L-Glutamate (R02274, EC 2.6.1.48). Catalysed by 4-aminobutyrate aminotransferase / (S)-3-amino-2-methylpropionate transaminase / 5-aminovalerate transaminase: gabT (H4N58_00740), gabT (H4N58_14760).
  5-Oxopentanoate <=> Glutarate. 5-Oxopentanoate + NAD+ + H2O <=> Glutarate + NADH + H+ (R02401, EC 1.2.1.20). Catalysed by succinate-semialdehyde dehydrogenase / glutarate-semialdehyde dehydrogenase: H4N58_14415, H4N58_14765, H4N58_16235, H4N58_19565.
  (S)-2-Hydroxyglutarate => 2-Oxoglutarate. (S)-2-Hydroxyglutarate + Quinone <=> 2-Oxoglutarate + Hydroquinone (R12217, EC 1.1.5.13). Catalysed by (S)-2-hydroxyglutarate dehydrogenase: lhgO (H4N58_14830).
  Glutaryl-CoA => Crotonoyl-CoA. Glutaryl-CoA + Electron-transferring flavoprotein <=> Crotonoyl-CoA + Reduced electron-transferring flavoprotein + CO2 (R02488, EC 1.3.8.6). Catalysed by glutaryl-CoA dehydrogenase: H4N58_09880.
  Crotonoyl-CoA => (S)-3-Hydroxybutanoyl-CoA. (S)-3-Hydroxybutanoyl-CoA <=> Crotonoyl-CoA + H2O (R03026, EC 4.2.1.17). Catalysed by enoyl-CoA hydratase: H4N58_13480; 3-hydroxyacyl-CoA dehydrogenase / enoyl-CoA hydratase / 3-hydroxybutyryl-CoA epimerase: H4N58_03155, H4N58_19105.
  (S)-3-Hydroxybutanoyl-CoA <=> Acetoacetyl-CoA. (S)-3-Hydroxybutanoyl-CoA + NAD+ <=> Acetoacetyl-CoA + NADH + H+ (R01975, EC 1.1.1.35). Catalysed by 3-hydroxyacyl-CoA dehydrogenase / enoyl-CoA hydratase / 3-hydroxybutyryl-CoA epimerase: H4N58_03155, H4N58_19105.
  Acetoacetyl-CoA => Acetyl-CoA. 2 Acetyl-CoA <=> CoA + Acetoacetyl-CoA (R00238, EC 2.3.1.9). Catalysed by acetyl-CoA C-acetyltransferase: H4N58_03160, H4N58_06120, H4N58_11095, H4N58_13590, H4N58_19110.
  Enzyme N6-(dihydrolipoyl)lysine => Enzyme N6-(lipoyl)lysine. Enzyme N6-(dihydrolipoyl)lysine + NAD+ <=> Enzyme N6-(lipoyl)lysine + NADH + H+ (R07618, EC 1.8.1.4). Catalysed by dihydrolipoyl dehydrogenase: lpdA (H4N58_02065), lpdA (H4N58_07460).
  4-Trimethylammoniobutanal => 4-Trimethylammoniobutanoate. 4-Trimethylammoniobutanal + NAD+ + H2O <=> 4-Trimethylammoniobutanoate + NADH + H+ (R03283, EC 1.2.1.3). Catalysed by aldehyde dehydrogenase (NAD+): H4N58_15830.
